Fructose and mannose metabolism in Streptomyces sulphureus DSM 40104
Subsystem of EMBL GEMs Streptomyces sulphureus DSM 40104, a genome-scale metabolic model of Streptomyces sulphureus DSM 40104. It holds 4 reactions and 8 genes.
The model file names no subsystems; reactions are grouped by the subsystem or pathway that their identifiers have in BiGG, VMH, KEGG or MetaCyc, so a group may be only a fragment of its pathway.

- D-Fructose 1-phosphate <=> Dihydroxyacetone phosphate + D-Glyceraldehyde in the cytosol. D Fructose 1 phosphate D glyceraldehyde 3 phosphate lyase (EC 4.1.2.13), encoded by WP_019546787.1 or WP_026328562.1.
- GTP + H+ + D-Mannose 1-phosphate => GDP-D-mannose + Diphosphate in the cytosol. Mannose 1 phosphate guanylyltransferase (EC 2.7.7.13), encoded by WP_019546910.1 or WP_026328706.1 or WP_026328777.1.
- H+ [extracellular space] + L-Rhamnose [extracellular space] => H+ [cytosol] + L-Rhamnose [cytosol]. L-rhamnose transport via proton symport, encoded by WP_019546834.1.
- NAD+ + D-Sorbitol => D-Fructose + H+ + NADH in the cytosol. D sorbitol dehydrogenase  D fructose producing (EC 1.1.1.15), encoded by WP_019546132.1 or WP_019546825.1.